Organism: Zea mays
Source: MapMan bin assignment (PLAZA 5.0)

Genes assigned to this bin (3):
- LOC103637041 (chromatin modification-related protein EAF1 B)
- LOC103651525 (Chromatin modification-related protein EAF1 B)
- LOC103652593 (chromatin modification-related protein EAF1 B)

MapMan bin: Chromatin organisation > post-translational histone modification > histone acetylation > NuA4 histone acetyltransferase complex > assembly platform > platform component EAF1
Identifier: 12.3.1.1.2.1
Parent bin: Chromatin organisation > post-translational histone modification > histone acetylation > NuA4 histone acetyltransferase complex > assembly platform
